Lipoprotein biosynthesis (diacylglyceryl transfer) in Roseovarius faecimaris

Class: Protein modification. Proteins placed by automatic annotation (unreviewed entries).

Member: phosphatidylglycerol--prolipoprotein diacylglyceryl transferase (EC 2.5.1.145). Genes: lgt (EI983_03635, A0A6I6IKA4)
  L-cysteinyl-[prolipoprotein] + a 1,2-diacyl-sn-glycero-3-phospho-(1'-sn-glycerol) = an S-1,2-diacyl-sn-glyceryl-L-cysteinyl-[prolipoprotein] + sn-glycerol 1-phosphate + H(+) [RHEA:56712]
